Lipid metabolism > sphingolipid biosynthesis > sphingoid long-chain base phosphate phosphatase
Capsicum annuum, MapMan bin assignment (PLAZA 5.0)

Identifier: 5.4.9
Parent bin: Lipid metabolism > sphingolipid biosynthesis

Genes assigned to this bin (1):
- CAN.G8.1
